L-methionine biosynthesis via salvage pathway in Trichogramma brassicae

Class: Amino-acid biosynthesis. Proteins placed by automatic annotation (unreviewed entries).

Sub-pathway: L-methionine from S-methyl-5-thio-alpha-D-ribose 1-phosphate
Step 5 of 6: acireductone dioxygenase (Ni(2+)-requiring) (EC 1.13.11.53); acireductone dioxygenase (Fe(2+)-requiring) (EC 1.13.11.54). Genes: TBRA_LOCUS4792 (A0A6H5I832)
  1,2-dihydroxy-5-(methylsulfanyl)pent-1-en-3-one + O2 = 3-(methylsulfanyl)propanoate + CO + formate + 2 H(+) [RHEA:14161]
  1,2-dihydroxy-5-(methylsulfanyl)pent-1-en-3-one + O2 = 4-methylsulfanyl-2-oxobutanoate + formate + 2 H(+) [RHEA:24504]
